Organism: Musa acuminata
Source: MapMan bin assignment (PLAZA 5.0)

Genes assigned to this bin (6):
Ma01_g04850, Ma02_g00710, Ma02_g15520, Ma08_g22780, Ma09_g16300, Ma10_g00770

MapMan bin: Lipid metabolism > fatty acid biosynthesis > mitochondrial fatty acid synthase (mtFAS) system > acyl carrier protein (mtACP)
Identifier: 5.1.5.1
Parent bin: Lipid metabolism > fatty acid biosynthesis > mitochondrial fatty acid synthase (mtFAS) system
